# Phytohormone action > abscisic acid > biosynthesis > neoxanthin cleavage protein

Organism: Zea mays
Source: MapMan bin assignment (MapMan store resource 537)

Genes assigned to this bin (6):
- LOC100281391 (uncharacterized LOC100281391)
- LOC103648268 (9-cis-epoxycarotenoid dioxygenase NCED4, chloroplastic)
- LOC103626043 (9-cis-epoxycarotenoid dioxygenase 1, chloroplastic-like)
- LOC100501444 (9-cis-epoxycarotenoid dioxygenase 1, chloroplastic-like)
- LOC732819 (viviparous14)
- LOC100281136 (uncharacterized LOC100281136)

Identifier: 11.1.1.4
Parent bin: Phytohormone action > abscisic acid > biosynthesis
